Organism: Paracoccus jeotgali. Proteins placed by automatic annotation (unreviewed entries).

Sub-pathway: D-alanine from L-alanine
Step 1 of 1: alanine racemase (EC 5.1.1.1). Genes: alr (CYR75_07180, A0A2K9MKK2)
  L-alanine = D-alanine [RHEA:20249]

Pathway: D-alanine biosynthesis (amino-acid biosynthesis) in Paracoccus jeotgali.
